Acetyl-CoA biosynthesis in Alkaliphilus serpentinus

Class: Metabolic intermediate biosynthesis. Proteins placed by automatic annotation (unreviewed entries).

Sub-pathway: acetyl-CoA from acetate
Step 1 of 2: acetate kinase (EC 2.7.2.1). Genes: ackA (F8153_04405, A0A833M8N6)
  acetate + ATP = acetyl phosphate + ADP [RHEA:11352]
